Organism: Beta vulgaris
Source: MapMan bin assignment (PLAZA 5.0)

Genes assigned to this bin (2):
- EL10Ac5g10861
- EL10Ac5g10434

MapMan bin: RNA biosynthesis > RNA polymerase III-dependent transcription > TFIIIc transcription factor complex > component TFC4/Tau131
Identifier: 15.4.4.4
Parent bin: RNA biosynthesis > RNA polymerase III-dependent transcription > TFIIIc transcription factor complex
